A KEGG organism pathway
Organism: Psychrobacillus glaciei (Prokaryotes > Bacteria > Bacilli > Psychrobacillus)
Derived from the reference map by orthology, which does not show that the pathway is active here.

[Genes]
- PB01_02420: hypothetical protein [K02342; EC 2.7.7.7]
- PB01_13070: DNA polymerase III subunit alpha [K02337; EC 2.7.7.7]
- PB01_06845: PolC-type DNA polymerase III [K03763; EC 2.7.7.7]
- PB01_00120: DNA polymerase III subunit gamma/tau [K02343; EC 2.7.7.7]
- PB01_00180: AAA family ATPase [K02341; EC 2.7.7.7]
- PB01_12025: DNA polymerase III subunit delta [K02340; EC 2.7.7.7]
- PB01_17205: DNA polymerase III subunit beta [K02338; EC 2.7.7.7]
- PB01_18475: DNA polymerase III subunit beta [K02338; EC 2.7.7.7]
- PB01_00010: DNA polymerase III subunit beta [K02338; EC 2.7.7.7]
- PB01_20715: replicative DNA helicase [K02314; EC 5.6.2.3]
- PB01_11870: DNA primase [K02316; EC 2.7.7.101]
- ssb (PB01_03505): single-stranded DNA-binding protein [K03111]
- ssb (PB01_20740): single-stranded DNA-binding protein [K03111]
- PB01_20880: single-stranded DNA-binding protein [K03111]
- PB01_04165: hypothetical protein [K03469; EC 3.1.26.4]
- rnhA (PB01_08400): ribonuclease HI [K03469; EC 3.1.26.4]
- PB01_06565: ribonuclease HII [K03470; EC 3.1.26.4]
- PB01_12760: ribonuclease HIII [K03471; EC 3.1.26.4]
- PB01_12985: DNA polymerase I [K02335; EC 2.7.7.7]
- PB01_16510: NAD-dependent DNA ligase LigA [K01972; EC 6.5.1.2]

Name of this pathway: DNA replication - Psychrobacillus glaciei
KEGG pathway psyo03030
Class: Genetic Information Processing > Replication and repair
